EMBL GEMs Actinomadura madurae DSM 43067: Phosphate and sulfur
Organism: Actinomadura madurae DSM 43067
7 reactions and 1 gene.
The model file names no subsystems; reactions are grouped by the subsystem or pathway that their identifiers have in BiGG, VMH, KEGG or MetaCyc, so a group may be only a fragment of its pathway.

- O2 + Ethanesulfonate + Flavin mononucleotide reduced => Acetaldehyde + FMN + H+ + H2O + Sulfite in the cytosol. FMN dependent monooxygenase  ethanesulfonate, encoded by WP_083597815.1.
- Methanesulfonate + O2 + Flavin mononucleotide reduced => Formaldehyde + FMN + H+ + H2O + Sulfite in the cytosol. FmnRD dependent monooxygenase  methanesulfonate, encoded by WP_083597815.1.
- O2 + Butanesulfonate + Flavin mononucleotide reduced => Butanal + FMN + H+ + H2O + Sulfite in the cytosol. FMN dependent monooxygenase  butanesulfonate, encoded by WP_083597815.1.
- O2 + Flavin mononucleotide reduced + Hexanesulfonate => FMN + H+ + H2O + Sulfite + Hexanal in the cytosol. FMN dependent monooxygenase  hexanesulfonate, encoded by WP_083597815.1.
- O2 + Taurine + Flavin mononucleotide reduced => FMN + H+ + H2O + Sulfite + Aminoacetaldehyde in the cytosol. FMN dependent monooxygenase  taurine, encoded by WP_083597815.1.
- O2 + Flavin mononucleotide reduced + Sulfoacetate => FMN + Glyoxylate + H+ + H2O + Sulfite in the cytosol. FMN dependent monooxygenase  sulfoacetate, encoded by WP_083597815.1.
- O2 + Flavin mononucleotide reduced + Isethionate => FMN + Glycolaldehyde + H+ + H2O + Sulfite in the cytosol. FMN dependent monooxygenase  isethionate, encoded by WP_083597815.1.